AGORA2 Escherichia coli ERR2221398: Nucleotide salvage pathway
Organism: Escherichia coli ERR2221398
4 reactions and 4 genes.

reaction | equation | compartment | EC | gene rule | PMID
ADPT: Adenine Phosphoribosyltransferase | Adenine + 5-Phospho-alpha-D-ribose 1-diphosphate → AMP + Diphosphate | cytosol | 2.4.2.7, 2.4.2.8 | ERR2221398.contigs.RAST.CDS.2987 | -
GUAPRT: Guanine Phosphoribosyltransferase | Guanine + 5-Phospho-alpha-D-ribose 1-diphosphate → GMP + Diphosphate | cytosol | 2.4.2.22, 2.4.2.7, 2.4.2.8 | ERR2221398.contigs.RAST.CDS.4773 or ERR2221398.contigs.RAST.CDS.1744 | -
HXPRT: Hypoxanthine Phosphoribosyltransferase (Hypoxanthine) | Hypoxanthine + 5-Phospho-alpha-D-ribose 1-diphosphate → IMP + Diphosphate | cytosol | 2.4.2.8 | ERR2221398.contigs.RAST.CDS.4773 | -
UPPRT: uracil phosphoribosyltransferase | 5-Phospho-alpha-D-ribose 1-diphosphate + uracil → Diphosphate + UMP | cytosol | 2.4.2.9 | unknown gene and ERR2221398.contigs.RAST.CDS.4404 | -